# Photosynthesis > photophosphorylation > photosystem II > assembly > assembly factor (PsbN)

Organism: Utricularia gibba
Source: MapMan bin assignment (PLAZA 5.0)

Genes assigned to this bin (1):
- unitig_91.g26511

Identifier: 1.1.1.3.21
Parent bin: Photosynthesis > photophosphorylation > photosystem II > assembly
